Pathway: Mannose type O-glycan biosynthesis - Metarhizium brunneum
KEGG pathway mbrn00515
Organism: Metarhizium brunneum (Eukaryotes > Fungi > Ascomycetes > Sordariomycetes)
Derived from the reference map by orthology, which does not show that the pathway is active here.
Class: Metabolism > Glycan biosynthesis and metabolism

Reactions
* Dolichyl phosphate D-mannose + [Protein]-L-serine => (Man)1 (Ser/Thr)1. Dolichyl phosphate D-mannose + [Protein]-L-serine <=> Dolichyl phosphate + G13027 (R07620, EC 2.4.1.109). Catalysed by dolichyl-phosphate-mannose-protein mannosyltransferase: PMT2 (26239424), PMT4 (26240705), PMT1 (26243774).
